Organism: Metabacillus lacus. Proteins placed by automatic annotation (unreviewed entries).

Sub-pathway: adenosylcobalamin from cob(II)yrinate a,c-diamide
Step 2 of 7: corrinoid adenosyltransferase (EC 2.5.1.17). Genes: GJU40_02520 (A0A7X2IWE0)
  2 cob(II)alamin + reduced [electron-transfer flavoprotein] + 2 ATP = 2 adenosylcob(III)alamin + 2 triphosphate + oxidized [electron-transfer flavoprotein] + 3 H(+) [RHEA:28671]
  2 cob(II)yrinate a,c diamide + reduced [electron-transfer flavoprotein] + 2 ATP = 2 adenosylcob(III)yrinate a,c-diamide + 2 triphosphate + oxidized [electron-transfer flavoprotein] + 3 H(+) [RHEA:11528]
Step 5 of 7: adenosylcobinamide-phosphate guanylyltransferase (EC 2.7.7.62); adenosylcobinamide kinase (EC 2.7.1.156). Genes: GJU40_10145 (A0A7X2IZD6)
  adenosylcob(III)inamide phosphate + GTP + H(+) = adenosylcob(III)inamide-GDP + diphosphate [RHEA:22712]
  adenosylcob(III)inamide + ATP = adenosylcob(III)inamide phosphate + ADP + H(+) [RHEA:15769]
  adenosylcob(III)inamide + GTP = adenosylcob(III)inamide phosphate + GDP + H(+) [RHEA:15765]
Step 7 of 7: adenosylcobinamide-GDP ribazoletransferase (EC 2.7.8.26). Genes: cobS (GJU40_10140, A0A7X2IZK0)
  alpha-ribazole 5'-phosphate + adenosylcob(III)inamide-GDP = adenosylcob(III)alamin 5'-phosphate + GMP + H(+) [RHEA:23560]
  alpha-ribazole + adenosylcob(III)inamide-GDP = adenosylcob(III)alamin + GMP + H(+) [RHEA:16049]

Not placed at a step:
Member: threonine-phosphate decarboxylase (EC 4.1.1.81). Genes: GJU40_10150 (A0A7X2IZE3)
  O-phospho-L-threonine + H(+) = (R)-1-aminopropan-2-yl phosphate + CO2 [RHEA:11492]
Other members. Genes: cobD (GJU40_10155, A0A7X2IZU1), GJU40_10130 (A0A7X2LZZ3)

Pathway: adenosylcobalamin biosynthesis (cofactor biosynthesis) in Metabacillus lacus.
